TP53BP1: predicted functional interactions
Reactome functional interaction network. Organism: Homo sapiens.

TP53BP1 has a predicted functional interaction (classifier score) with ACTR5 (0.91), ARID1B (0.93), ARID3A (0.91), ARRB1 (0.91), ASH2L (0.91), ATR (0.93), BLM (0.93), BRCA2 (0.92), CABIN1 (0.89), CCNC (0.91), CDK8 (0.91), CHEK1 (0.92), COPS5 (0.91), CREB5 (0.91), CSNK2A2 (0.88), CTC1 (0.89), DEK (0.88), DPF2 (0.91), EP300 (0.92), EP400 (0.95), EPC2 (0.90), ERCC4 (0.90), ETV6 (0.91), FOXK1 (0.91), FOXK2 (0.91), H2AC4 (0.89), H3C1 (0.90), HIRA (0.89), HMBOX1 (0.91), HNRNPAB (0.88), HNRNPD (0.88), HUS1 (0.89), IFI16 (0.88), ILF2 (0.94), ILF3 (0.88), INTS3 (0.90), KAT2A (0.89), KAT8 (0.89), KDM1A (0.88), KDM2A (0.89), MAD2L2 (0.89), MAPK1 (0.89), MAPK3 (0.89), MED1 (0.90), MED10 (0.91), MED12 (0.91), MED13 (0.93), MED13L (0.92), MED14 (0.91), MED17 (0.91), MED30 (0.91), MED4 (0.91), MED6 (0.91), MEOX2 (0.91), MGA (0.95), MTA2 (0.88), MUS81 (0.89), NCOA6 (0.96), NFIC (0.91), NONO (0.88), NSMCE4A (0.89), PARP1 (0.88), PIAS1 (0.92), PITX1 (0.91), PLK1 (0.89), POU5F1 (0.96), RAD1 (0.89), RAD18 (0.89), RAD51 (0.92), RAD52 (0.89), RAD9A (0.90), RCOR1 (0.88), RECQL (0.91), RECQL5 (0.89), RFC1 (0.92), RFC2 (0.93), RFX2 (0.92), RIGI (0.89), RNF169 (0.92), RNF20 (0.93), RNF40 (0.90), RPA1 (0.92), RPA2 (0.90), RUVBL1 (0.93), SAFB (0.94), SETD1A (0.89), SF3B1 (0.90), SFPQ (0.88), SLX4 (0.89), SMARCA1 (0.91), SMARCB1 (0.91), SMARCC1 (0.94), SMARCC2 (0.94), SMARCD2 (0.89), SMARCE1 (0.88), SMC6 (0.89), TAF10 (0.88), TAF5L (0.89), TCF12 (0.94), TOP1 (0.90), TOPBP1 (0.91), TP53 (0.91), UBR5 (0.91), USP28 (0.91), WRNIP1 (0.93), ZBTB48 (0.91), ZNF609 (0.89), ZNF827 (0.95), ZZZ3 (0.91).